Organism: Sequoiadendron giganteum
Source: MapMan bin assignment (PLAZA 5.0)

Genes assigned to this bin (2):
- SEGI_41345
- SEGI_30605

MapMan bin: External stimuli response > virus > tobamovirus multiplication > small GTPase (ARL8)
Identifier: 26.11.2.4
Parent bin: External stimuli response > virus > tobamovirus multiplication
